Pathway: Integrated stress response (ISR) signaling pathway - Orrella daihaiensis
KEGG pathway odh04156
Organism: Orrella daihaiensis (Prokaryotes > Bacteria > Betaproteobacteria > Orrella)
Projected from a reference pathway through KEGG orthologs, so not all of it need apply to this organism.
Only part of this genome's gene assignments is listed here.
Class: Cellular Processes > Cell growth and death

Genes:
dnaK (DHf2319_05890): molecular chaperone DnaK [K04043]
groL (DHf2319_02465): chaperonin GroEL [K04077; EC 5.6.1.7]
htpG (DHf2319_02150): molecular chaperone HtpG [K04079]
DHf2319_04350: gamma-glutamylcyclotransferase [K07232; EC 4.3.2.7]
